Organism: Glycine max
Source: MapMan bin assignment (PLAZA 5.0)

Genes assigned to this bin (2):
- LOC100776024 (ATPase family AAA domain-containing protein FIGL1)
- LOC100789161 (ATPase family AAA domain-containing protein FIGL1)

MapMan bin: Cell cycle organisation > mitosis and meiosis > meiotic recombination > meiotic crossover > FIGL1-FLIP meiotic crossover regulator complex > ATPase component FIGL1
Identifier: 13.3.5.5.5.1
Parent bin: Cell cycle organisation > mitosis and meiosis > meiotic recombination > meiotic crossover > FIGL1-FLIP meiotic crossover regulator complex
